EMBL GEMs Azovibrio restrictus DSM 23866: Nucleotide Salvage Pathway
Organism: Azovibrio restrictus DSM 23866
80 reactions and 51 genes.
The model file names no subsystems; reactions are grouped by the subsystem or pathway that their identifiers have in BiGG, VMH, KEGG or MetaCyc, so a group may be only a fragment of its pathway.

- AMP + ATP ⇌ 2 ADP in the cytosol. Adenylate kinase (EC 2.7.4.3), encoded by WP_026687437.1.
- ATP → CAMP + Diphosphate in the cytosol. Adenylate cyclase (EC 4.6.1.1), encoded by WP_043463166.1 or WP_043463493.1 or WP_043464349.1 or WP_043464429.1.
- CAMP + H2O → AMP + H+ in the cytosol. 3',5'-cyclic-nucleotide phosphodiesterase (EC 3.1.4.53), encoded by WP_026686750.1 or WP_051281654.1 or WP_051282376.1.
- 2 ATP + H+ → P1,P4-Bis(5'-adenosyl) tetraphosphate + Diphosphate in the cytosol. Ap4A synthetase (EC 2.7.7), encoded by WP_026685390.1.
- P1,P4-Bis(5'-adenosyl) tetraphosphate + H2O → 2 ADP + 2 H+ in the cytosol. Ap4A hydrolase (EC 3.6.1.41), encoded by WP_026685885.1.
- ATP + H+ + H2O → ITP + Ammonium in the cytosol. ATP amine hydrolysis (spontaneous) (EC 3.5.4.18), spontaneous (no gene).
- AMP + ITP ⇌ ADP + IDP in the cytosol. Adentylate kinase (ITP), no gene assigned.
- H2O + ITP → H+ + IDP + Phosphate in the cytosol. Nucleoside-triphosphatase (ITP) (EC 3.6.1.5), encoded by WP_026687238.1.
- H2O + ITP → H+ + IMP + Diphosphate in the cytosol. Nucleoside triphosphate pyrophosphorylase (itp) (EC 3.6.1.8), encoded by WP_026685941.1.
- H2O + IMP → Inosine + Phosphate in the cytosol. 5'-nucleotidase (IMP) (EC 3.1.3.5), encoded by WP_026685420.1.
- Inosine + Phosphate ⇌ Hypoxanthine + Alpha-D-Ribose 1-phosphate in the cytosol. Purine-nucleoside phosphorylase (Inosine) (EC 2.4.2.15), no gene assigned.
- Hypoxanthine + 5-Phospho-alpha-D-ribose 1-diphosphate → IMP + Diphosphate in the cytosol. Hypoxanthine phosphoribosyltransferase (Hypoxanthine) (EC 2.4.2.8), encoded by WP_026687603.1.
- Deoxyinosine + Phosphate ⇌ 2-Deoxy-D-ribose 1-phosphate + Hypoxanthine in the cytosol. Purine-nucleoside phosphorylase (Deoxyinosine) (EC 2.4.2.4), no gene assigned.
- Deoxyadenosine + Phosphate ⇌ 2-Deoxy-D-ribose 1-phosphate + Adenine in the cytosol. Purine-nucleoside phosphorylase (Deoxyadenosine) (EC 2.4.2.1), no gene assigned.
- Adenine + 5-Phospho-alpha-D-ribose 1-diphosphate → AMP + Diphosphate in the cytosol. Adenine phosphoribosyltransferase (EC 2.4.2.8), no gene assigned.
- Adenosine + Phosphate ⇌ Adenine + Alpha-D-Ribose 1-phosphate in the cytosol. Purine-nucleoside phosphorylase (Adenosine) (EC 2.4.2.1), no gene assigned.
- Guanosine + Phosphate ⇌ Guanine + Alpha-D-Ribose 1-phosphate in the cytosol. Purine-nucleoside phosphorylase (Guanosine) (EC 2.4.2.15), no gene assigned.
- Guanine + 5-Phospho-alpha-D-ribose 1-diphosphate → GMP + Diphosphate in the cytosol. Guanine phosphoribosyltransferase (EC 2.4.2.8), encoded by WP_026687603.1.
- ATP + GMP ⇌ ADP + GDP in the cytosol. Guanylate kinase (GMP:ATP) (EC 2.7.4.8), encoded by WP_026687040.1.
- GMP + H2O → Guanosine + Phosphate in the cytosol. 5'-nucleotidase (GMP) (EC 3.1.3.5), encoded by WP_026685420.1.
- Phosphate + Uridine ⇌ Alpha-D-Ribose 1-phosphate + Uracil in the cytosol. Pyrimidine-nucleoside phosphorylase (uracil) (EC 2.4.2.3), no gene assigned.
- 5-Phospho-alpha-D-ribose 1-diphosphate + Uracil → Diphosphate + UMP in the cytosol. Uracil phosphoribosyltransferase (EC 2.4.2.9), encoded by WP_026686987.1.
- H2O + UMP → Phosphate + Uridine in the cytosol. 5'-nucleotidase (UMP) (EC 3.1.3.5), encoded by WP_026685420.1 or WP_026686385.1.
- ATP + UMP ⇌ ADP + UDP in the cytosol. UMP kinase (EC 2.7.4.4), encoded by WP_026687610.1.
- CMP + H2O → Cytosine + Alpha-D-Ribose 5-phosphate in the cytosol. CMP nucleosidase (EC 3.2.2.10), no gene assigned.
- Cytosine + H+ + H2O → Ammonium + Uracil in the cytosol. Cytosine deaminase (EC 3.5.4.1), encoded by WP_026685288.1 or WP_026685981.1.
- 2 GTP → 2 Diphosphate + Cyclic diguanosine monophosphate in the cytosol. Diguanylate cyclase, encoded by WP_026685329.1 or WP_026685629.1 or WP_026685943.1 or WP_026687019.1 or WP_026687020.1 or WP_026687979.1 or WP_026688290.1 or WP_043464174.1 or WP_051281670.1 or WP_051281843.1 or WP_051281880.1 or WP_051281988.1 or WP_051281993.1 or WP_051282429.1.
- GTP + H+ + H2O → Ammonium + XTP in the cytosol. GTP amine hydrolysis (spontaneous), spontaneous (no gene).
- H2O + XTP → H+ + Diphosphate + Xanthosine 5'-phosphate in the cytosol. Nucleoside triphosphate pyrophosphorylase (xtp) (EC 3.6.1.66), encoded by WP_026685941.1.
- H2O + Xanthosine 5'-phosphate → Phosphate + Xanthosine in the cytosol. 5'-nucleotidase (XMP) (EC 3.1.3.5), encoded by WP_026685420.1.
- GTP → 3',5'-Cyclic GMP + Diphosphate in the cytosol. Guanylate cyclase (EC 4.6.1.2), encoded by WP_043464349.1 or WP_043464429.1.
- 3',5'-Cyclic GMP + H2O → GMP + H+ in the cytosol. 3',5'-cyclic-nucleotide phosphodiesterase (EC 3.1.4.35), encoded by WP_026686750.1 or WP_051282376.1.
- H2O + 5-Phosphoguanylyl(3->5)guanosine → 2 GMP + H+ in the cytosol. Linear diguanylate phosphodiesterase, no gene assigned.
- ATP + GDP ⇌ ADP + GTP in the cytosol. Nucleoside-diphosphate kinase (ATP:GDP) (EC 2.7.4.6), encoded by WP_026687761.1.
- ATP + UDP ⇌ ADP + UTP in the cytosol. Nucleoside-diphosphate kinase (ATP:UDP) (EC 2.7.4.6), encoded by WP_026687761.1.
- Reduced thioredoxin + UTP → DUTP + H2O + Oxidized thioredoxin in the cytosol. Ribonucleoside triphosphate reductase  UTP (EC 1.17.4.2), encoded by WP_051281830.1.
- DUTP + H2O → DUMP + H+ + Diphosphate in the cytosol. DUTP diphosphatase (EC 3.6.1.23), encoded by WP_026686614.1.
- DUMP + H2O → Deoxyuridine + Phosphate in the cytosol. 5'-nucleotidase (dUMP) (EC 3.1.3.89), encoded by WP_026685420.1.
- ATP + Deoxyuridine → ADP + DUMP + H+ in the cytosol. Deoxyuridine kinase (ATP:Deoxyuridine) (EC 2.7.1.21), no gene assigned.
- DUMP + 5,10-Methylenetetrahydrofolate → 7,8-Dihydrofolate + DTMP in the cytosol. Thymidylate synthase (EC 2.1.1.45), encoded by WP_026686339.1.
- ATP + DTMP ⇌ ADP + DTDP in the cytosol. DTMP kinase (EC 2.7.4.9), encoded by WP_026685283.1.
- ATP + DTDP ⇌ ADP + DTTP in the cytosol. Nucleoside-diphosphate kinase (ATP:dTDP) (EC 2.7.4.6), encoded by WP_026687761.1.
- DTMP + H2O → Phosphate + Thymidine in the cytosol. 5'-nucleotidase (dTMP) (EC 3.1.3.89), encoded by WP_026685420.1.
- ATP + Thymidine → ADP + DTMP + H+ in the cytosol. Thymidine kinase (ATP:thymidine) (EC 2.7.1.21), no gene assigned.
- ATP + DUMP ⇌ ADP + DUDP in the cytosol. Uridylate kinase (dUMP) (EC 2.7.4.9), encoded by WP_026687610.1.
- ATP + DUDP ⇌ ADP + DUTP in the cytosol. Nucleoside-diphosphate kinase (ATP:dUDP) (EC 2.7.4.6), encoded by WP_026687761.1.
- ATP + H+ + Nicotinate D-ribonucleotide ⇌ Deamino-NAD+ + Diphosphate in the cytosol. Nicotinate-nucleotide adenylyltransferase (EC 2.7.7.18), encoded by WP_026686471.1 or WP_026686489.1.
- CMP + H2O → Cytidine + Phosphate in the cytosol. 5'-nucleotidase (CMP) (EC 3.1.3.91), encoded by WP_026685420.1 or WP_026686385.1.
- ATP + Cytidine → ADP + CMP + H+ in the cytosol. ATP:cytidine 5'-phosphotransferase (EC 2.7.1.48), no gene assigned.
- AMP + H2O → Adenosine + Phosphate in the cytosol. 5'-nucleotidase (AMP) (EC 3.1.3.5), encoded by WP_026685420.1.
- Adenosine + ATP → ADP + AMP + H+ in the cytosol. Adenosine kinase (EC 2.7.1.74), encoded by WP_026685882.1.
- GTP + H2O → GDP + H+ + Phosphate in the cytosol. Nucleoside-triphosphatase (GTP) (EC 3.6.5.6), encoded by WP_026687238.1.
- GTP + H2O → GMP + H+ + Diphosphate in the cytosol. Nucleoside triphosphate pyrophosphorylase (gtp) (EC 3.6.1.8), encoded by WP_051282303.1.
- ADP + Reduced thioredoxin → DADP + H2O + Oxidized thioredoxin in the cytosol. Ribonucleoside-diphosphate reductase (ADP) (EC 1.17.4.1), encoded by WP_026687245.1 or WP_026687557.1 or (WP_026687698.1 and WP_084513791.1).
- ATP + DAMP ⇌ ADP + DADP in the cytosol. Deoxyadenylate kinase (EC 2.7.4.3), encoded by WP_026687437.1 or WP_026688216.1.
- ATP + DADP ⇌ ADP + DATP in the cytosol. Nucleoside-diphosphate kinase (ATP:dADP) (EC 2.7.4.6), encoded by WP_026687761.1.
- DATP + H+ + H2O → DITP + Ammonium in the cytosol. DATP amine hydrolysis (spontaneous), spontaneous (no gene).
- DITP + H2O → DIMP + H+ + Diphosphate in the cytosol. Nucleoside triphosphate pyrophosphorylase (ditp) (EC 3.6.1.66), encoded by WP_026685941.1.
- DIMP + H2O → Deoxyinosine + Phosphate in the cytosol. 5'-nucleotidase (dIMP), encoded by WP_026685420.1.
- DATP + H2O → DAMP + H+ + Diphosphate in the cytosol. Nucleoside triphosphate pyrophosphorylase (datp) (EC 3.6.1.19), encoded by WP_026686389.1.
- DAMP + H2O → Deoxyadenosine + Phosphate in the cytosol. 5'-nucleotidase (dAMP) (EC 3.1.3.89), encoded by WP_026685420.1.
- GDP + Reduced thioredoxin → DGDP + H2O + Oxidized thioredoxin in the cytosol. Ribonucleoside-diphosphate reductase (GDP) (EC 1.17.4.1), encoded by WP_026687245.1 or WP_026687557.1 or (WP_026687698.1 and WP_084513791.1).
- ATP + DGMP ⇌ ADP + DGDP in the cytosol. Deoxyguanylate kinase (dGMP:ATP) (EC 2.7.4.8), encoded by WP_026687040.1.
- ATP + DGDP ⇌ ADP + DGTP in the cytosol. Nucleoside-diphosphate kinase (ATP:dGDP) (EC 2.7.4.6), encoded by WP_026687761.1.
- DGTP + H2O → DGMP + H+ + Diphosphate in the cytosol. Nucleoside triphosphate pyrophosphorylase (dgtp) (EC 3.6.1.19), encoded by WP_051282303.1.
- DGMP + H2O → Deoxyguanosine + Phosphate in the cytosol. 5'-nucleotidase (dGMP) (EC 3.1.3.89), encoded by WP_026685420.1.
- DGTP + H2O → Deoxyguanosine + Inorganic triphosphate in the cytosol. Nucleoside triphosphate tripolyhydrolase (EC 3.1.5.1), encoded by WP_026685462.1.
- Reduced thioredoxin + UDP → DUDP + H2O + Oxidized thioredoxin in the cytosol. Ribonucleoside-diphosphate reductase (UDP) (EC 1.17.4.1), encoded by WP_026687245.1 or WP_026687557.1 or (WP_026687698.1 and WP_084513791.1).
- ATP + Reduced thioredoxin → DATP + H2O + Oxidized thioredoxin in the cytosol. Ribonucleoside triphosphate reductase  ATP (EC 1.17.4.2), encoded by WP_051281830.1.
- GTP + Reduced thioredoxin → DGTP + H2O + Oxidized thioredoxin in the cytosol. Ribonucleoside triphosphate reductase  GTP (EC 1.17.4.2), encoded by WP_051281830.1.
- DCTP + H+ + H2O → DUTP + Ammonium in the cytosol. DCTP deaminase (EC 3.5.4.13), encoded by WP_026686335.1.
- Deoxycytidine + H+ + H2O → Deoxyuridine + Ammonium in the cytosol. Deoxycytidine deaminase (EC 3.5.4.5), no gene assigned.
- ATP + CDP ⇌ ADP + CTP in the cytosol. Nucleoside-diphosphate kinase (ATP:CDP) (EC 2.7.4.6), encoded by WP_026687761.1.
- CTP + H2O → CDP + H+ + Phosphate in the cytosol. Nucleoside-triphosphatase (CTP) (EC 3.6.1.5), encoded by WP_026687238.1.
- CDP + Reduced thioredoxin → DCDP + H2O + Oxidized thioredoxin in the cytosol. Ribonucleoside-diphosphate reductase (CDP) (EC 1.17.4.1), encoded by WP_026687245.1 or WP_026687557.1 or (WP_026687698.1 and WP_084513791.1).
- ATP + DCDP ⇌ ADP + DCTP in the cytosol. Nucleoside-diphosphate kinase (ATP:dCDP) (EC 2.7.4.6), encoded by WP_026687761.1.
- DCTP + H2O → DCMP + H+ + Diphosphate in the cytosol. Nucleoside triphosphate pyrophosphorylase (dctp) (EC 3.6.1.65), encoded by WP_051282303.1.
- DCMP + H2O → Deoxycytidine + Phosphate in the cytosol. 5'-nucleotidase (dCMP) (EC 3.1.3.89), encoded by WP_026685420.1.
- CTP + H2O → CMP + H+ + Diphosphate in the cytosol. Nucleoside triphosphate pyrophosphorylase (ctp) (EC 3.6.1.8), encoded by WP_051282303.1.
- CTP + Reduced thioredoxin → DCTP + H2O + Oxidized thioredoxin in the cytosol. Ribonucleoside triphosphate reductase  CTP (EC 1.17.4.2), encoded by WP_051281830.1.